Organism: methanogenic archaeon ISO4-H5, genome GCA_001560915.1 (Thermoplasmatota); 2 of 12 orthologous groups of one pathway present.

- RlmE, 23S rRNA U2552 (ribose-2'-O)-methylase RlmE/FtsJ (COG0293; EC 2.1.1.166): AR505_0038 (AMH93763.1, 230 aa)
- RlhA, 23S rRNA C2501 and tRNA U34 5'-hydroxylation protein RlhA/YrrN/YrrO (COG0826): AR505_1001 (AMH94722.1, 635 aa)
Not found in this genome: RlmF (COG3129), RlmH (COG1576), RlmJ (COG2961), RlmK (COG1092), RlmL (COG0116), RlmM (COG2933), RlmN (COG0820), RluA (COG0564), MrnC (COG1939), YhaM (COG3481)

Pathway or system: 23S rRNA modification.
